LRRC40
Organism: Homo sapiens
Evidence: text mining, prediction, high-throughput screens or automatic expansion of pathway diagrams; not curated as such by hand
Identifier: Q9H9A6
Protein name: Leucine-rich repeat-containing protein 40

Text-mined or predicted regulation:
Transcription factors without a cited paper, each regulates transcription of LRRC40: ESR1, ETS1, FOS, GATA2, HNF4A, SOX2 [PAZAR, DoRothEA confidence D]; STAT1 [ARACNe-GTEx, PAZAR, DoRothEA confidence D]